Organism: Macaca mulatta

Receptors in cell-cell communication lists:
- ACVR2A: listed by ConnectomeDB2025; inferred from the human pair; PMID 28465413
- ACVR2B: listed by ConnectomeDB2025; inferred from the human pair; PMID 28465413
- BMPR1A: listed by ConnectomeDB2025; inferred from the human pair; PMID 28465413
- BMPR2: listed by ConnectomeDB2025; inferred from the human pair; PMID 28465413
- TGFBR1: listed by ConnectomeDB2025; inferred from the human pair; PMID 28465413
- TGFBR2: listed by ConnectomeDB2025; inferred from the human pair; PMID 28465413

Ligand: LOC718677